EMBL GEMs Arcobacter skirrowii L403: Fatty Acid Metabolism
Organism: Arcobacter skirrowii L403
6 reactions.
The model file names no subsystems; reactions are grouped by the subsystem or pathway that their identifiers have in BiGG, VMH, KEGG or MetaCyc, so a group may be only a fragment of its pathway.

1. Stearoyl CoA desaturase  n C180CoA   n C181CoA, EC 1.14.19.1
   H+ + NADPH + O2 + Stearoyl-CoA (n-C18:0CoA) => 2 H2O + NADP+ + Octadecenoyl-CoA (n-C18:1CoA)  (cytosol)

2. Fatty acid oxidation (tetradecanoate)
   ATP + 7 CoA + 6 FAD + 6 H2O + 6 NAD+ + Tetradecanoate (n-C14:0) => 7 Acetyl-CoA + AMP + 6 FADH2 + 6 H+ + 6 NADH + Diphosphate  (cytosol)

3. FAO10
   ATP + 9 CoA + 7 FAD + 8 H2O + 8 NAD+ + Octadecenoate (n-C18:1) => 9 Acetyl-CoA + AMP + 7 FADH2 + 8 H+ + 8 NADH + Diphosphate  (cytosol)

4. Fatty acid oxidation (n-C16:0)
   ATP + 8 CoA + 7 FAD + 7 H2O + Hexadecanoate (n-C16:0) + 7 NAD+ => 8 Acetyl-CoA + AMP + 7 FADH2 + 7 H+ + 7 NADH + Diphosphate  (cytosol)

5. Fatty acid oxidation (octadecanoate)
   ATP + 9 CoA + 8 FAD + 8 H2O + 8 NAD+ + Octadecanoate (n-C18:0) => 9 Acetyl-CoA + AMP + 8 FADH2 + 8 H+ + 8 NADH + Diphosphate  (cytosol)

6. PLCD
   H2O + Phosphatidyl 1D myo inositol => 1,2-Diacyl-sn-glycerol (dihexadecanoyl, n-C16:0) + H+ + 1D-myo-Inositol 1-phosphate  (cytosol)